MapMan bin: Phytohormone action > auxin > transport > auxin efflux transporter (PILS)
Species: Panicum hallii
Database: MapMan bin assignment (PLAZA 5.0)
Identifier: 11.2.4.2
Parent bin: Phytohormone action > auxin > transport

Genes assigned to this bin (6):
Pahal.2G360900, Pahal.1G302100, Pahal.2G314600, Pahal.9G620200, Pahal.5G113200, Pahal.1G301800
